Organism: Camptotheca acuminata
Source: CacuminataCyc enzyme list, placed on PMN pathways by enzyme name (computationally predicted pathway/genome database)

Reactions in order:
1. stachyose + H2O => raffinose + α-D-galactopyranose (EC 3.2.1.22)
   no enzyme is linked to this step in the database
2. raffinose + H2O => α-D-galactopyranose + sucrose (EC 3.2.1)
   no enzyme is linked to this step in the database
3. α-D-galactopyranose + ATP => H+ + α-D-galactose 1-phosphate + ADP (EC 2.7.1.6)
   enzyme: galactokinase, encoded by CACGENE12637, CACGENE16951
   follows step 4
4. H+ + α-D-galactose 1-phosphate + UTP => UDP-α-D-galactose + diphosphate (EC 2.7.7.10, 2.7.7.64)
   enzyme: UDP-galactose pyrophosphorylase, encoded by CACGENE26846, CACGENE15758, CACGENE04798
   follows step 5
5. UDP-α-D-galactose <=> UDP-α-D-glucose (EC 5.1.3.2)
   enzyme: UDP-glucose 4-epimerase, encoded by CACGENE08309, CACGENE12637, CACGENE13592, CACGENE16951, CACGENE18231, CACGENE23169
6. UDP-α-D-glucose + α-D-galactose 1-phosphate => UDP-α-D-galactose + α-D-glucopyranose 1-phosphate (EC 2.7.7.12)
   no enzyme is linked to this step in the database
   follows step 3
7. α-D-glucopyranose 1-phosphate + UTP + H+ <=> UDP-α-D-glucose + diphosphate (EC 2.7.7.64, 2.7.7.9)
   no enzyme is linked to this step in the database
   follows step 5, 3

Genes (9): CACGENE12637, CACGENE16951, CACGENE26846, CACGENE15758, CACGENE04798, CACGENE08309, CACGENE13592, CACGENE18231, CACGENE23169

This is the pathway stachyose degradation

Identifier: PWY-6527
Pathway class: Sugar Degradation
Evidence in the reference record: computational

Summary (from the reference record of this pathway):
Translocation of raffinose and stachyose is pronounced in members of the Cucurbitaceae family. One of the photosynthetic products in Cucurbitaceae is translocated as raffinose and stachyose [PMID 12943544]. Galactose metabolism in fruits is poorly understood as compared to sucrose metabolism, Cucurbitaceae plants are excellent models to elucidate the various pathways of galactose metabolism, particularly those involved in fruit ripening [PMID 16829585]. This pathway describes the degradation of stachyose and raffinose and recruitment of α-D-galactose into the fruit sink where a series of enzymes phosphorylate them. Free galactose is not present in the sink tissues. The raffinose and stachyose oligosaccharides are first subjected to α-galactosidase activity, which release free galactose into the sink tissue. The pathway begins by the hydrolytic removal of α-D-galactose and is translocated into the fruit sink [PMID 16662141].
